A KEGG organism pathway
Organism: Marinimicrobium sp. C6131 (Prokaryotes > Bacteria > other Gammaproteobacteria > Marinimicrobium)
Derived from the reference map by orthology, which does not show that the pathway is active here.

Genes
- rnc (OOT55_06980): ribonuclease III [K03685; EC 3.1.26.3]
- orn (OOT55_10255): oligoribonuclease [K13288; EC 3.1.-.-]

The pathway described above: Ribosome biogenesis in eukaryotes - Marinimicrobium sp. C6131
KEGG pathway mke03008
Class: Genetic Information Processing > Translation
